Transport in Blautia faecicola
Subsystem of 2509240.3 (emmamglass/ProbioticsAndWomensHealth), a genome-scale metabolic model of Blautia faecicola. It holds 43 reactions.
The model file names no subsystems; reactions are grouped by the subsystem or pathway that their identifiers have in BiGG, VMH, KEGG or MetaCyc, so a group may be only a fragment of its pathway.

reaction | equation | compartment | EC | gene rule | PMID
rxn05560_c: D-fructose transport via PEP:Pyr PTS | D-Fructose [extracellular] + Phosphoenolpyruvate [cytosol] => Pyruvate [cytosol] + D-fructose-1-phosphate [cytosol] | several | - | - | -
rxn30509_c: Oxaloacetate Decarboxylase (na pump) | Oxaloacetate [extracellular] + 2 Na+ [extracellular] + H+ [extracellular] <=> 2 Na+ [cytosol] + CO2 [cytosol] + Pyruvate [cytosol] | several | - | - | -
rxn46214_c: Cotransport of L-leucine and H+ | 2 H+ [extracellular] + 2 L-Leucine [extracellular] <=> 2 H+ [cytosol] + 2 L-Leucine [cytosol] | several | - | - | -
rxn05513_c: calcium efflux  via ABC system | H2O [extracellular] + Ca2+ [extracellular] + ATP [cytosol] <=> Ca2+ [cytosol] + ADP [cytosol] + Phosphate [cytosol] + H+ [cytosol] | several | 3.6.3.-, 3.6.3.8, 7.2.2.h | - | -
rxn31584_c: Light_rxn_1 | 2 NADPH [cytosol] + O2 [cytosol] + 14 H+ [cytosol] => 2 H2O [extracellular] + 2 NADP [cytosol] + 12 H+ [extracellular] | several | - | - | -
rxn34088_c: JM_Cre_733 | Citrate [extracellular] + Oxaloacetate [extracellular] + H+ [extracellular] <=> Oxaloacetate [cytosol] + H+ [cytosol] + Citrate [cytosol] | several | - | - | -
rxn29888_c: Folate Transport (Plasma Membrane) | Folate [extracellular] <=> Folate [cytosol] | several | - | - | -
rxn47471_c: Cotransport of L-methionine and H+ | 2 L-Methionine [extracellular] + 2 H+ [extracellular] <=> 2 L-Methionine [cytosol] + 2 H+ [cytosol] | several | - | - | -
rxn31585_c: Light_rxn_2 | 3 Phosphate [extracellular] + 3 ADP [cytosol] + 14 H+ [extracellular] <=> 3 H2O [cytosol] + 3 ATP [cytosol] + 11 H+ [cytosol] | several | - | - | -
rxn05165_c: Nonpolar-Amino-Acid-Transporting Atpase | L-Proline [extracellular] + H2O [extracellular] + ATP [cytosol] => ADP [cytosol] + Phosphate [cytosol] + H+ [cytosol] + L-Proline [cytosol] | several | 3.6.3.22 | - | -
rxn05616_c: magnesium transport in/out via permease (no H+) | Mg [extracellular] <=> Mg [cytosol] | several | 1.A.35.-.- | - | -
rxn05223_c: Biotin ABC transporter | BIOT [extracellular] + H2O [extracellular] + ATP [cytosol] => ADP [cytosol] + Phosphate [cytosol] + H+ [cytosol] + BIOT [cytosol] | several | - | - | -
rxn05549_c: Monosaccharide-Transporting Atpase | Thyminose [extracellular] + H2O [extracellular] + ATP [cytosol] => ADP [cytosol] + Phosphate [cytosol] + H+ [cytosol] + Thyminose [cytosol] | several | 3.6.3.17 | - | -
rxn05169_c: Atp Phosphohydrolase (Polar-Amino-Acid-Importing) | L-Threonine [extracellular] + H2O [extracellular] + ATP [cytosol] => ADP [cytosol] + Phosphate [cytosol] + H+ [cytosol] + L-Threonine [cytosol] | several | 3.6.3.21 | - | -
rxn05168_c: Nonpolar-Amino-Acid-Transporting Atpase | L-Valine [extracellular] + H2O [extracellular] + ATP [cytosol] => ADP [cytosol] + Phosphate [cytosol] + H+ [cytosol] + L-Valine [cytosol] | several | 3.6.3.22 | - | -
rxn05149_c: Abc-Type Manganese Permease Complex | Mn2+ [extracellular] + H2O [extracellular] + ATP [cytosol] <=> Mn2+ [cytosol] + ADP [cytosol] + Phosphate [cytosol] + H+ [cytosol] | several | 3.6.3.35, 3.A.1.15.-, 7.2.2.c | - | -
rxn08241_c: cobalt (Co+2) transport via diffusion (extracellular to periplasm) | Co2+ [extracellular] <=> Co2+ [cytosol] | several | - | - | -
rxn13746_c: Sulfite Reductase (methylmenaquinone) | Sulfite [extracellular] + 3 methymenaquinol 7 [extracellular] <=> 3 methylmenaquinone 7 [cytosol] + 3 H2O [cytosol] + H2S [cytosol] | several | - | - | -
rxn13752_c: Tetrathionate Reductase | Tetrathionate [extracellular] + methymenaquinol 7 [extracellular] <=> 2 H2S2O3 [cytosol] + methylmenaquinone 7 [cytosol] | several | - | - | -
rxn08233_c: Chloride/Proton Antiport | 2 Cl- [extracellular] + H+ [extracellular] <=> H+ [cytosol] + 2 Cl- [cytosol] | several | - | - | -
rxn08069_c: adenosine transport via diffusion (extracellular to periplasm) | Adenosine [extracellular] <=> Adenosine [cytosol] | several | - | - | -
rxn13097_c: Vitamin B6 Transport (Plasma Membrane) | Pyridoxol [extracellular] <=> Pyridoxol [cytosol] | several | - | - | -
rxn10867_c: Nicotinamide Transport | Nicotinamide [extracellular] <=> Nicotinamide [cytosol] | several | - | - | -
rxn40745_c: Cotransport of L-phenylalanine and H+ | 2 L-Phenylalanine [extracellular] + 2 H+ [extracellular] <=> 2 L-Phenylalanine [cytosol] + 2 H+ [cytosol] | several | - | - | -
rxn10604_c: sulfate transport exchange via proton symport | H+ [extracellular] + Sulfite [extracellular] <=> H+ [cytosol] + Sulfite [cytosol] | several | - | - | -
rxn05224_c: Riboflavin permease | Riboflavin [extracellular] <=> Riboflavin [cytosol] | several | - | - | -
rxn05177_c: Thiamine Transport Via Abc System | Thiamin [extracellular] + H2O [extracellular] + ATP [cytosol] => ADP [cytosol] + Phosphate [cytosol] + H+ [cytosol] + Thiamin [cytosol] | several | 7.6.2.p | - | -
rxn09166_c: Pantothenate transport via diffusion (extracellular to periplasm) | PAN [extracellular] <=> PAN [cytosol] | several | - | - | -
rxn08317_c: deoxycytidine transport via diffusion (extracellular to periplasm) | Deoxycytidine [extracellular] <=> Deoxycytidine [cytosol] | several | - | - | -
rxn29082_c: TRANS-RXN-227.cm | Citrulline [extracellular] <=> Citrulline [cytosol] | several | - | - | -
rxn47859_c: Cotransport of L-alanine and H+ | 2 L-Alanine [extracellular] + 2 H+ [extracellular] <=> 2 L-Alanine [cytosol] + 2 H+ [cytosol] | several | - | - | -
rxn05305_c: L-Lysine Transport Out Via Proton Antiport Reversible | L-Lysine [extracellular] + H+ [extracellular] <=> L-Lysine [cytosol] + H+ [cytosol] | several | - | - | -
rxn47074_c: Cotransport of L-cysteine and H+ | 2 H+ [extracellular] + 2 L-Cysteine [extracellular] <=> 2 H+ [cytosol] + 2 L-Cysteine [cytosol] | several | - | - | -
rxn05301_c: Trans-Rxnbwi-115637.Ce.Maizeexp.Tyr_Tyr | L-Tyrosine [extracellular] + H+ [extracellular] <=> H+ [cytosol] + L-Tyrosine [cytosol] | several | 2.A.3.1.- | - | -
rxn09865_c: aspartate-glutamate peroxisomal shuttle | L-Glutamate [extracellular] + L-Aspartate [extracellular] <=> L-Glutamate [cytosol] + L-Aspartate [cytosol] | several | - | - | -
rxn27379_c: sodium independent glutamine/arginine exchange | L-Arginine [extracellular] + L-Glutamine [extracellular] <=> L-Arginine [cytosol] + L-Glutamine [cytosol] | several | - | - | -
rxn42058_c: Cotransport of L-glycine and H+ | 2 Glycine [extracellular] + 2 H+ [extracellular] <=> 2 Glycine [cytosol] + 2 H+ [cytosol] | several | - | - | -
rxn05226_c: D-Glucose Transport Via Pep:Pyr Pts | D-Glucose [extracellular] + Phosphoenolpyruvate [cytosol] => Pyruvate [cytosol] + D-glucose-6-phosphate [cytosol] | several | - | - | -
rxn42988_c: Cotransport of L-serine and H+ | 2 L-Serine [extracellular] + 2 H+ [extracellular] <=> 2 L-Serine [cytosol] + 2 H+ [cytosol] | several | - | - | -
rxn05222_c: tryptophan uptake | L-Tryptophan [extracellular] <=> L-Tryptophan [cytosol] | several | - | - | -
rxn05244_c: Trans-Rxnbwi-115637.Ce.Maizeexp.Ile_Ile | H+ [extracellular] + L-Isoleucine [extracellular] <=> H+ [cytosol] + L-Isoleucine [cytosol] | several | - | - | -
rxn44825_c: Cotransport of L-histidine and H+ | 2 H+ [extracellular] + 2 L-Histidine [extracellular] <=> 2 H+ [cytosol] + 2 L-Histidine [cytosol] | several | - | - | -
rxn05508_c: Trans-Rxnbwi-115637.Ce.Maizeexp.Asn_Asn | H+ [extracellular] + L-Asparagine [extracellular] <=> H+ [cytosol] + L-Asparagine [cytosol] | several | - | - | -